# Pyruvate metabolism - Celeribacter indicus
KEGG pathway cid00620
Organism: Celeribacter indicus (Prokaryotes > Bacteria > Alphaproteobacteria > Celeribacter)
Projected from a reference pathway through KEGG orthologs, so not all of it need apply to this organism.
Class: Metabolism > Carbohydrate metabolism

Pyruvate oxidation, pyruvate => acetyl-CoA (module M00307, complete in this genome):
(1) Pyruvate + Thiamin diphosphate => 2-(alpha-Hydroxyethyl)thiamine diphosphate. Pyruvate + Thiamin diphosphate <=> 2-(alpha-Hydroxyethyl)thiamine diphosphate + CO2 (R00014, EC 1.2.4.1). Catalysed by pyruvate dehydrogenase E1 component subunit alpha: P73_1704; pyruvate dehydrogenase E1 component subunit beta: P73_1703.
(2) 2-(alpha-Hydroxyethyl)thiamine diphosphate + Enzyme N6-(lipoyl)lysine <=> [Dihydrolipoyllysine-residue acetyltransferase] S-acetyldihydrolipoyllysine + Thiamin diphosphate (R03270, EC 1.2.4.1). Catalysed by pyruvate dehydrogenase E1 component subunit alpha: P73_1704; pyruvate dehydrogenase E1 component subunit beta: P73_1703.
(3) [Dihydrolipoyllysine-residue acetyltransferase] S-acetyldihydrolipoyllysine <=> Acetyl-CoA + Enzyme N6-(dihydrolipoyl)lysine. Acetyl-CoA + Enzyme N6-(dihydrolipoyl)lysine <=> CoA + [Dihydrolipoyllysine-residue acetyltransferase] S-acetyldihydrolipoyllysine (R02569, EC 2.3.1.12). Catalysed by pyruvate dehydrogenase E2 component (dihydrolipoyllysine-residue acetyltransferase): P73_1702.
- Alternative to steps 1-3: Pyruvate => Acetyl-CoA. Pyruvate + CoA + NAD+ <=> Acetyl-CoA + CO2 + NADH + H+ (R00209, EC 1.2.1.104). Catalysed by pyruvate dehydrogenase E1 component subunit alpha: P73_1704; pyruvate dehydrogenase E1 component subunit beta: P73_1703; dihydrolipoyl dehydrogenase: P73_3879, P73_1614; pyruvate dehydrogenase E2 component (dihydrolipoyllysine-residue acetyltransferase): P73_1702.
(4) Enzyme N6-(dihydrolipoyl)lysine <=> Enzyme N6-(lipoyl)lysine. Enzyme N6-(dihydrolipoyl)lysine + NAD+ <=> Enzyme N6-(lipoyl)lysine + NADH + H+ (R07618, EC 1.8.1.4). Catalysed by dihydrolipoyl dehydrogenase: P73_3879, P73_1614.

CAM (Crassulacean acid metabolism), dark (module M00168, complete in this genome):
(1) Phosphoenolpyruvate + CO2 => Oxaloacetate. Orthophosphate + Oxaloacetate <=> H2O + Phosphoenolpyruvate + CO2 (R00345, EC 4.1.1.31). Catalysed by phosphoenolpyruvate carboxylase: P73_3952.
(2) Oxaloacetate <=> (S)-Malate. (S)-Malate + NAD+ <=> Oxaloacetate + NADH + H+ (R00342, EC 1.1.1.37). Catalysed by malate dehydrogenase: P73_3870.

CAM (Crassulacean acid metabolism), light (module M00169, complete in this genome):
(1) (S)-Malate <=> Pyruvate + CO2. (S)-Malate + NADP+ <=> Pyruvate + CO2 + NADPH + H+ (R00216, EC 1.1.1.40). Catalysed by malate dehydrogenase (oxaloacetate-decarboxylating)(NADP+): P73_0222, P73_0883.
(2) Pyruvate <=> Phosphoenolpyruvate. ATP + Pyruvate + Orthophosphate <=> AMP + Phosphoenolpyruvate + Diphosphate (R00206, EC 2.7.9.1). Catalysed by pyruvate, orthophosphate dikinase: P73_3477.

Further reactions:
- Acetyl phosphate <=> Acetate. ATP + Acetate <=> ADP + Acetyl phosphate (R00315, EC 2.7.2.1). Catalysed by acetate kinase: P73_4325.
- Pyruvate <=> Phosphoenolpyruvate. ATP + Pyruvate + H2O <=> AMP + Phosphoenolpyruvate + Orthophosphate (R00199, EC 2.7.9.2). Catalysed by pyruvate, water dikinase: P73_0468.
- Phosphoenolpyruvate => Pyruvate. ATP + Pyruvate <=> ADP + Phosphoenolpyruvate (R00200, EC 2.7.1.40). Catalysed by pyruvate kinase: P73_2920, P73_4235.
- Acetyl phosphate => Acetate. Acetyl phosphate + H2O <=> Acetate + Orthophosphate (R00317, EC 3.6.1.7). Catalysed by acylphosphatase: P73_3854.
- Acetate <=> Acetyl-CoA. ATP + Acetate + CoA <=> ADP + Acetyl-CoA + Orthophosphate (R00229, EC 6.2.1.13). Catalysed by acetate---CoA ligase (ADP-forming): P73_2011.
- Acetate <=> Acetyl adenylate. ATP + Acetate <=> Diphosphate + Acetyl adenylate (R00316, EC 6.2.1.1). Catalysed by acetyl-CoA synthetase: P73_3017, P73_3897.
- Acetyl adenylate <=> Acetyl-CoA. Acetyl adenylate + CoA <=> AMP + Acetyl-CoA (R00236, EC 6.2.1.1). Catalysed by acetyl-CoA synthetase: P73_3017, P73_3897.
- Acetyl-CoA => Acetoacetyl-CoA. 2 Acetyl-CoA <=> CoA + Acetoacetyl-CoA (R00238, EC 2.3.1.9). Catalysed by acetyl-CoA C-acetyltransferase: P73_4255, P73_0893.
- Acetyl-CoA => (S)-Malate. (S)-Malate + CoA <=> Acetyl-CoA + H2O + Glyoxylate (R00472, EC 2.3.3.9). Catalysed by malate synthase: P73_3464.
- Pyruvate => Oxaloacetate. ATP + Pyruvate + HCO3- <=> ADP + Orthophosphate + Oxaloacetate (R00344, EC 6.4.1.1). Catalysed by pyruvate carboxylase: P73_3225.
- Pyruvate => Acetate. Pyruvate + Ubiquinone + H2O <=> Acetate + Ubiquinol + CO2 (R03145, EC 1.2.5.1). Catalysed by pyruvate dehydrogenase (quinone): P73_4046.
- Acetate <=> Acetyl-CoA. Succinyl-CoA + Acetate <=> Acetyl-CoA + Succinate (R10343, EC 2.8.3.18). Catalysed by succinyl-CoA:acetate CoA-transferase: P73_1301.
- Acetyl-CoA => Malonyl-CoA. ATP + Acetyl-CoA + HCO3- <=> ADP + Orthophosphate + Malonyl-CoA (R00742, EC 6.4.1.2). Catalysed by acetyl-CoA carboxylase, biotin carboxylase subunit: P73_3032; acetyl-CoA carboxylase carboxyl transferase subunit alpha: P73_4244; acetyl-CoA carboxylase carboxyl transferase subunit beta: P73_0540; acetyl-CoA carboxylase biotin carboxyl carrier protein: P73_3031.
- Acetyl-CoA => alpha-Isopropylmalate. alpha-Isopropylmalate + CoA <=> Acetyl-CoA + 3-Methyl-2-oxobutanoic acid + H2O (R01213, EC 2.3.3.13). Catalysed by 2-isopropylmalate synthase: P73_3694, P73_2493.
- (R)-Lactate => Pyruvate. (R)-Lactate + 2 Ferricytochrome c <=> Pyruvate + 2 Ferrocytochrome c + 2 H+ (R00197, EC 1.1.2.4). Catalysed by D-lactate dehydrogenase (cytochrome): P73_3193.
- Oxaloacetate <=> Phosphoenolpyruvate. ATP + Oxaloacetate <=> ADP + Phosphoenolpyruvate + CO2 (R00341, EC 4.1.1.49). Catalysed by phosphoenolpyruvate carboxykinase (ATP): P73_0614.
- Phosphoenolpyruvate => Pyruvate. Nucleoside triphosphate + Pyruvate <=> NDP + Phosphoenolpyruvate (R02320, EC 2.7.1.40). Catalysed by pyruvate kinase: P73_2920, P73_4235.
- (S)-Malate <=> Fumarate. (S)-Malate <=> Fumarate + H2O (R01082, EC 4.2.1.2). Catalysed by fumarate hydratase, class II: fumC (P73_2498).
- (S)-Lactate => Pyruvate. (S)-Lactate + 2 Ferricytochrome c <=> Pyruvate + 2 Ferrocytochrome c + 2 H+ (R00196, EC 1.1.2.3). Catalysed by L-lactate dehydrogenase (cytochrome): P73_1344, P73_1667.
- (S)-Lactate <=> Pyruvate. (S)-Lactate + NAD+ <=> Pyruvate + NADH + H+ (R00703, EC 1.1.1.27). Catalysed by L-lactate dehydrogenase: P73_3207.
- Acetaldehyde <=> Acetyl-CoA. Acetaldehyde + CoA + NAD+ <=> Acetyl-CoA + NADH + H+ (R00228, EC 1.2.1.10). Catalysed by acetaldehyde/propanal dehydrogenase: P73_1381.
- Acetaldehyde <=> Acetate. Acetaldehyde + NAD+ + H2O <=> Acetate + NADH + H+ (R00710, EC 1.2.1.3). Catalysed by aldehyde dehydrogenase (NAD+): P73_0792, P73_2557, P73_4493, P73_4467.
- Acetaldehyde <=> Acetate. Acetaldehyde + NADP+ + H2O <=> Acetate + NADPH + H+ (R00711, EC 1.2.1.-). Catalysed by aldehyde dehydrogenase: P73_4223.
- Ethanol <=> Acetaldehyde. Ethanol + NAD+ <=> Acetaldehyde + NADH + H+ (R00754, EC 1.1.1.1). Catalysed by S-(hydroxymethyl)glutathione dehydrogenase / alcohol dehydrogenase: P73_1550, P73_4466; alcohol dehydrogenase, propanol-preferring: P73_0470, P73_4376, P73_4455.
- (R)-S-Lactoylglutathione => (R)-Lactate. (R)-S-Lactoylglutathione + H2O <=> Glutathione + (R)-Lactate (R01736, EC 3.1.2.6). Catalysed by hydroxyacylglutathione hydrolase: P73_3652.
- (R)-Lactaldehyde <=> Methylglyoxal. (R)-Lactaldehyde + NAD+ <=> Methylglyoxal + NADH + H+ (R02527, EC 1.1.1.79). Catalysed by glyoxylate/hydroxypyruvate reductase: P73_3700.
- (R)-S-Lactoylglutathione <=> Methylglyoxal. (R)-S-Lactoylglutathione <=> Glutathione + Methylglyoxal (R02530, EC 4.4.1.5). Catalysed by lactoylglutathione lyase: P73_3543, P73_1622, P73_2061.

Modules complete in this genome:
- CAM (Crassulacean acid metabolism), dark (M00168)
- Pyruvate oxidation, pyruvate => acetyl-CoA (M00307)
- CAM (Crassulacean acid metabolism), light (M00169)
